# Glutathione metabolism - Puribacter membranae HTMS3
KEGG pathway pmem00480
Organism: Puribacter membranae HTMS3
The steps and any description are KEGG's general ones. This genome's genes are matched to them by orthology.
Only part of this genome's gene assignments is listed here.
Class: Metabolism > Metabolism of other amino acids

[Reactions]
* L-Glutamate => gamma-L-Glutamyl-L-cysteine. ATP + L-Glutamate + L-Cysteine <=> ADP + Orthophosphate + gamma-L-Glutamyl-L-cysteine (R00894, EC 6.3.2.2). Catalysed by glutamate---cysteine ligase: gshA (HTMS3_15720).
* NADP+ => NADPH. Isocitrate + NADP+ <=> 2-Oxoglutarate + CO2 + NADPH + H+ (R00267, EC 1.1.1.42). Catalysed by isocitrate dehydrogenase: icd (HTMS3_03810).
